Type IV secretion system in Candidatus Midichloria mitochondrii IricVA

Genome GCF_000219355.1 (Alphaproteobacteria); 7 of 18 orthologous groups present.

- VirB2, Type IV secretion/DNA transfer system pilin VirB2/TrbC (COG3838): MIDI_RS06315 (WP_052567691.1, 111 aa)
- VirB3, Type IV secretion system core protein VirB3 (COG3702): MIDI_RS03495 (WP_041185442.1, 96 aa)
- VirB4, Type IV secretion system ATPase VirB4 (COG3451): MIDI_RS01485 (WP_013950823.1, 748 aa), MIDI_RS03490 (WP_041185441.1, 802 aa)
- VirB6, Type IV secretion/DNA transfer system core protein VirB6, VirB6//TrbL family (COG3704): MIDI_RS03470 (WP_013951202.1, 699 aa), MIDI_RS03475 (WP_237697328.1, 463 aa), MIDI_RS03485 (WP_041185440.1, 866 aa), MIDI_RS03930 (WP_160162259.1, 878 aa)
- VirB8, Type IV secretion/DNA transfer system core protein VirB8 (COG3736): MIDI_RS02255 (WP_013950966.1, 235 aa), MIDI_RS04415 (WP_013951380.1, 236 aa)
- VirB9, Type IV secretion/DNA transfer system protein VirB9/TraO/TrbG/CagX (COG3504): MIDI_RS04410 (WP_013951379.1, 259 aa), MIDI_RS06260 (WP_148234103.1, 229 aa)
- VirB10, Type IV secretion/DNA transfer system protein VirB10/TraF (COG2948): MIDI_RS09695 (WP_013950964.1, 492 aa)
Not found in this genome: VirB1 (COG6031), VirB5 (COG6032), VirB7 (COG6033), VirB11 (COG0630), VirD2 (COG3843), VirD4 (COG3505), VirJ (COG3946), TraF (COG4959), TrbD (COG5268), TrbF (COG3701), TrbL (COG3846)
